One subsystem of EMBL GEMs Mycobacterium vaccae 95051, a genome-scale metabolic model of Mycobacterium vaccae 95051: 10 reactions and 13 genes.
The model file names no subsystems; reactions are grouped by the subsystem or pathway that their identifiers have in BiGG, VMH, KEGG or MetaCyc, so a group may be only a fragment of its pathway.

reaction | equation | compartment | EC | gene rule | PMID
Sedoheptulose 1,7-bisphosphate D-glyceraldehyde-3-phosphate-lyase | Sedoheptulose 1,7-bisphosphate <-> Dihydroxyacetone phosphate + D-Erythrose 4-phosphate | cytosol | 4.1.2.13 | WP_003931941.1 | -
Transaldolase | Glyceraldehyde 3-phosphate + Sedoheptulose 7-phosphate <-> D-Erythrose 4-phosphate + D-Fructose 6-phosphate | cytosol | 2.2.1.2 | WP_003932089.1 | -
Transketolase | D-Erythrose 4-phosphate + D-Xylulose 5-phosphate <-> D-Fructose 6-phosphate + Glyceraldehyde 3-phosphate | cytosol | 2.2.1.1 | WP_003932090.1 or (WP_040543158.1 and WP_060941534.1) | -
Transketolase | Alpha-D-Ribose 5-phosphate + D-Xylulose 5-phosphate <-> Glyceraldehyde 3-phosphate + Sedoheptulose 7-phosphate | cytosol | 2.2.1.1 | WP_003932090.1 or (WP_040543158.1 and WP_060941534.1) | -
Glucose 6-phosphate dehydrogenase | D-Glucose 6-phosphate + NADP+ <-> 6-phospho-D-glucono-1,5-lactone + H+ + NADPH | cytosol | 1.1.1.49 | WP_003931552.1 or WP_003932088.1 | -
6-phosphogluconolactonase | 6-phospho-D-glucono-1,5-lactone + H2O -> 6-Phospho-D-gluconate + H+ | cytosol | 3.1.1.31 | WP_003932086.1 | -
Phosphogluconate dehydrogenase | 6-Phospho-D-gluconate + NADP+ -> CO2 + NADPH + D-Ribulose 5-phosphate | cytosol | 1.1.1.44 | WP_003930926.1 or WP_003932300.1 | -
Ribulose 5-phosphate 3-epimerase | D-Ribulose 5-phosphate <-> D-Xylulose 5-phosphate | cytosol | 5.1.3.1 | WP_051015333.1 | -
Ribose-5-phosphate isomerase | Alpha-D-Ribose 5-phosphate <-> D-Ribulose 5-phosphate | cytosol | 5.3.1.6 | WP_003928356.1 or WP_040542597.1 | -
Glucose 6 phosphate isomerase | D-Glucose 6-phosphate <-> Beta D glucose 6 phosphate | cytosol | 5.3.1.9 | - | -

Genes: WP_003931941.1, WP_003931552.1, WP_003932088.1, WP_003930926.1, WP_003932300.1, WP_003932086.1, WP_051015333.1, WP_003928356.1, WP_040542597.1, WP_003932089.1, WP_003932090.1, WP_040543158.1, WP_060941534.1

Subsystem: Pentose phosphate pathway